Viral life cycle - HIV-1 - Escherichia coli BL21(DE3)
KEGG pathway ebe03250
Organism: Escherichia coli BL21(DE3) (Prokaryotes > Bacteria > Enterobacteria > Escherichia)
Genes are placed on KEGG's reference pathway by orthology. The organism may not use every step.
Class: Genetic Information Processing > Information processing in viruses

Genes
  ppiA (B21_03166): peptidyl-prolyl cis-trans isomerase A (rotamase A) [K03767; EC 5.2.1.8]
